A KEGG organism pathway
Organism: Campylobacter corcagiensis (Prokaryotes > Bacteria > Campylobacterota > Campylobacter)
Derived from the reference map by orthology, which does not show that the pathway is active here.

[Genes]
- nth (CCORG_1005): endonuclease III [K10773; EC 3.2.2.-, 4.2.99.18]
- ung (CCORG_0053): uracil-DNA glycosylase, family 1 [K03648; EC 3.2.2.27]
- CCORG_1249: uracil-DNA glycosylase, family 4 [K21929; EC 3.2.2.27]
- xth (CCORG_1524): exodeoxyribonuclease III (exonuclease III) [K01142; EC 3.1.11.2]
- nfo (CCORG_0058): endonuclease IV [K01151; EC 3.1.21.2]
- recJ (CCORG_1684): single-stranded DNA-specific exonuclease [K07462; EC 3.1.-.-]
- ligA (CCORG_1036): DNA ligase, NAD-dependent [K01972; EC 6.5.1.2]

Name of this pathway: Base excision repair - Campylobacter corcagiensis
KEGG pathway ccor03410
Class: Genetic Information Processing > Replication and repair
